Triacylglycerol biosynthesis in Neomesorhizobium albiziae

Class: Glycerolipid metabolism. Proteins placed by automatic annotation (unreviewed entries).

Member: diacylglycerol O-acyltransferase (EC 2.3.1.20). Genes: SAMN04488498_101141 (A0A1I3V3T6)
  an acyl-CoA + a 1,2-diacyl-sn-glycerol = a triacyl-sn-glycerol + CoA [RHEA:10868]
